Organism: Corynebacterium occultum. Proteins placed by automatic annotation (unreviewed entries).

Sub-pathway: D-fructose 6-phosphate from N-acetylneuraminate
Step 5 of 5: glucosamine-6-phosphate deaminase (EC 3.5.99.6). Genes: nagB (COCCU_11000, A0A6B8W3K9)
  alpha-D-glucosamine 6-phosphate + H2O = beta-D-fructose 6-phosphate + NH4(+) [RHEA:12172]

Pathway: N-acetylneuraminate degradation (amino-sugar metabolism) in Corynebacterium occultum.
